Pathway: Cyanoamino acid metabolism - Oryzomicrobium terrae
KEGG pathway otr00460
Organism: Oryzomicrobium terrae (Prokaryotes > Bacteria > Betaproteobacteria > Oryzomicrobium)
Genes are placed on KEGG's reference pathway by orthology. The organism may not use every step.
Only part of this genome's gene assignments is listed here.
Class: Metabolism > Metabolism of other amino acids

Reactions:
* L-Asparagine => L-Aspartate. L-Asparagine + H2O <=> L-Aspartate + Ammonia (R00485, EC 3.5.1.1). Catalysed by L-asparaginase: ansB2 (OTERR_17450).
* Glycine <=> L-Serine. 5,10-Methylenetetrahydrofolate + Glycine + H2O <=> Tetrahydrofolate + L-Serine (R00945, EC 2.1.2.1). Catalysed by glycine hydroxymethyltransferase: glyA (OTERR_04880), glyA (OTERR_10550).
